XMP biosynthesis via de novo pathway in Lachnobacterium bovis

Class: Purine metabolism. Proteins placed by automatic annotation (unreviewed entries).

Sub-pathway: XMP from IMP
Step 1 of 1: IMP dehydrogenase (EC 1.1.1.205). Genes: guaB (SAMN02910429_01051, A0A1H9RYV7)
  IMP + NAD(+) + H2O = XMP + NADH + H(+) [RHEA:11708]
